MapMan bin: Phytohormone action > signalling peptides > NCRP (non-cysteine-rich-peptide) category > CIF-peptide activity > CIF-precursor polypeptide
Species: Glycine max
Database: MapMan bin assignment (PLAZA 5.0)
Identifier: 11.10.1.4.2
Parent bin: Phytohormone action > signalling peptides > NCRP (non-cysteine-rich-peptide) category > CIF-peptide activity

Genes assigned to this bin (4):
- Glyma.12G235600
- LOC100500603 (uncharacterized LOC100500603)
- Glyma.08G235100
- Glyma.06G010000
